Tricarboxylic acid cycle in Prevotella corporis

Class: Carbohydrate metabolism. Proteins placed by automatic annotation (unreviewed entries).

Sub-pathway: succinate from succinyl-CoA (ligase route)
Step 1 of 1: succinate--CoA ligase (ADP-forming) (EC 6.2.1.5); succinate--CoA ligase (GDP-forming) (EC 6.2.1.4). Genes: sucC (HMPREF3226_01465, A0A133Q7B3), sucD (HMPREF3226_01464, A0A133Q7J3)
  succinate + ATP + CoA = succinyl-CoA + ADP + phosphate [RHEA:17661]
  GTP + succinate + CoA = succinyl-CoA + GDP + phosphate [RHEA:22120]
